Predicted complex NIF3L1-ODF1
Organism: Homo sapiens
Complex Portal accession: CPX-20913

Components:
ODF1 (Outer dense fiber protein 1, UniProt Q14990)
NIF3L1 (NIF3-like protein 1, UniProt Q9GZT8)

hu.MAP: huMAP3_09392.1
Evidence: machine learning method evidence used in automatic assertion (ECO:0008004)